AGORA2 Arcobacter butzleri ED 1: Biotin metabolism
Organism: Arcobacter butzleri ED 1
8 reactions and 7 genes.

reaction | equation | compartment | EC | gene rule | PMID
8-amino-7-oxononanoate synthase | L-alanine + H+ + Pimeloyl-CoA <=> 8-Amino-7-oxononanoate + CO2 + CoA | cytosol | 2.3.1.47 | - | -
adenosylmethionine-8-amino-7-oxononanoate transaminase | 8-Amino-7-oxononanoate + S-Adenosyl-L-methionine <=> S-Adenosyl-4-methylthio-2-oxobutanoate + 7,8-Diaminononanoate | cytosol | 2.6.1.62 | 944546.4.1526.peg | -
dethiobiotin synthase | ATP + CO2 + 7,8-Diaminononanoate => ADP + Dethiobiotin + 3 H+ + phosphate | cytosol | 6.3.3.3 | 944546.4.1741.peg | -
Biotin synthase | S-Adenosyl-L-methionine + Dethiobiotin + Sulfur => Biotin + 5-Deoxyadenosine + H+ + L-methionine | cytosol | 2.8.1.6 | 944546.4.2057.peg | -
Biotin sulfoxide reductase | d-biotin d-sulfoxide + H+ + NADH => Biotin + H2O + NAD+ | cytosol | 1.-.-.- | ABED_RS05525 | -
Biotin sulfoxide reductase | d-biotin d-sulfoxide + H+ + NADPH => Biotin + H2O + NADP+ | cytosol | 1.-.-.- | ABED_RS05525 | -
biotin-carboxyl-carrier-protein:carbon-dioxide ligase (ADP-forming) | Holocarboxylase (biotin covalent bound to Lys residue of apoC) + ATP + Bicarbonate => ADP + Carboxybiotin-carboxyl-carrier protein + H+ + phosphate | cytosol | - | unknown genes and ABED_RS00200 and ABED_RS00205 | -
Malonyl-CoA methyltransferase BioC | S-Adenosyl-L-methionine + Malonyl-CoA => S-Adenosyl-L-homocysteine + Malonyl-CoA methyl ester | cytosol | 2.1.1.197 | 944546.4.2091_2.peg | -

Genes: 944546.4.1526.peg, ABED_RS05525, ABED_RS00200, ABED_RS00205, 944546.4.2057.peg, 944546.4.1741.peg, 944546.4.2091_2.peg